Organism: Vigna angularis
Source: PlantRegMap
Method: promoter motif matches that lie in conserved elements or pass the FunTFBS conservation filter

Targets with a functional binding site (FunTFBS) (148):
Vang0010ss00340, Vang0010ss00490, Vang0010ss01810, Vang0010ss02000, Vang0010ss02910, Vang0013ss00400, Vang0013ss00610, Vang0021ss00920, Vang0021ss02400, Vang0022ss00750, Vang0022ss04860, Vang0027ss00010, Vang0027ss00650, Vang0033ss00980, Vang0051s00250, Vang0057ss00730, Vang0057ss01910, Vang0058ss00280, Vang0069ss00640, Vang0069ss01310, Vang0069ss01510, Vang0071ss01100, Vang0082s00430, Vang0087s00030, Vang0110s00250,
Vang0121s00560, Vang0137s00140, Vang0182s00080, Vang0182s00090, Vang0182s00370, Vang0182s00460, Vang0198s00170, Vang01g01090, Vang01g04740, Vang01g05100, Vang01g05200, Vang01g08100, Vang01g13800, Vang01g14130, Vang01g16430, Vang01g18560, Vang01g18730, Vang01g18880, Vang0204s00220, Vang0238s00030, Vang0256s00150, Vang0268s00180, Vang0268s00350, Vang02g02550, Vang02g02760,
Vang02g06890, Vang02g08480, Vang02g10100, Vang02g11760, Vang02g12130, Vang02g12980, Vang0313s00220, Vang0330s00040, Vang0378s00150, Vang03g00280, Vang03g00580, Vang03g01870, Vang03g02010, Vang03g03320, Vang03g04130, Vang03g04810, Vang03g05730, Vang03g07710, Vang03g08550, Vang03g09310, Vang03g09900, Vang03g14390, Vang0447s00110, Vang0463s00060, Vang0483s00110,
Vang04g00020, Vang04g01740, Vang04g02260, Vang04g04760, Vang04g11420, Vang04g11480, Vang04g13050, Vang04g13640, Vang04g15070, Vang04g15310, Vang04g16290, Vang04g16410, Vang04g16450, Vang04g16620, Vang04g17160, Vang04g17460, Vang0549s00050, Vang05g00720, Vang05g01350, Vang05g01420, Vang05g07130, Vang05g07970, Vang05g08740, Vang0623s00060, Vang0639s00040,
Vang0695s00060, Vang06g04890, Vang06g07840, Vang06g11630, Vang06g13100, Vang06g13410, Vang06g14420, Vang06g15250, Vang06g24360, Vang0706s00010, Vang0733s00060, Vang07g01120, Vang07g02980, Vang07g03330, Vang07g03380, Vang07g03710, Vang07g04470, Vang07g04990, Vang07g07620, Vang07g07660, Vang07g08100, Vang0843s00010, Vang0868s00050, Vang0868s00060, Vang08g00590,
Vang08g05170, Vang08g06450, Vang09g00660, Vang09g00880, Vang09g03720, Vang09g05740, Vang09g06500, Vang09g06510, Vang09g08570, Vang10g01230, Vang10g03240, Vang10g03960, Vang11g03070, Vang11g07300, Vang11g08930, Vang11g09190, Vang11g09330, Vang11g10810, Vang11g11330, Vang11g11770, Vang11g12020, Vang11g16210, Vang11g16500

Targets with a motif in a conserved element (214):
Vang06g01810, Vang0262s00080, Vang0062ss00190, Vang07g04850, Vang06g16930, Vang0002ss01240, Vang0087s00260, Vang0184s00200, Vang05g09600, Vang0022ss01940, Vang0071ss00850, Vang0137s00330, Vang02g07070, Vang0090s00060, Vang0114s00420, Vang06g00860, Vang0977s00020, Vang0272s00180, Vang11g04870, Vang0057s00240, Vang02g06880, Vang0535s00070, Vang06g02530, Vang04g02640, Vang01g16810,
Vang01g15440, Vang10g06410, Vang11g06560, Vang0029ss00050, Vang06g16380, Vang07g04010, Vang0112s00090, Vang0162s00360, Vang04g10110, Vang06g23740, Vang03g13690, Vang06g18190, Vang01g16660, Vang08g00350, Vang0032ss02410, Vang07g01990, Vang09g03170, Vang06g16920, Vang0021ss02240, Vang0070s00640, Vang0164s00290, Vang11g11040, Vang03g06070, Vang11g07000, Vang0082s00130,
Vang0066ss00150, Vang03g05380, Vang04g02110, Vang0549s00020, Vang0053ss00300, Vang01g18260, Vang02g04810, Vang07g06080, Vang03g05590, Vang10g02550, Vang07g03640, Vang05g08010, Vang01g09070, Vang10g05330, Vang05g02780, Vang11g13610, Vang07g07280, Vang03g05940, Vang0010ss01360, Vang0004ss00120, Vang0010ss00500, Vang04g02680, Vang11g14680, Vang02g00280, Vang07g00450,
Vang09g01800, Vang06g06020, Vang11g00030, Vang01g03200, Vang0022ss04590, Vang06g15700, Vang0058ss00450, Vang09g05420, Vang09g05290, Vang0134s00110, Vang0038s00510, Vang07g02350, Vang0114s00260, Vang0907s00030, Vang06g18370, Vang0087s00240, Vang08g04610, Vang04g17220, Vang0002ss00450, Vang07g01890, Vang0010ss01780, Vang0807s00010, Vang0004ss00490, Vang0029ss00060, Vang0065s00580,
Vang0172s00690, Vang07g00550, Vang0069ss01400, Vang06g20240, Vang01g05600, Vang03g15850, Vang0066ss00290, Vang02g01240, Vang0002ss01000, Vang06g02320, Vang03g10510, Vang0004ss00560, Vang07g04350, Vang04g01940, Vang01g01970, Vang05g03460, Vang0041ss00480, Vang0010ss00850, Vang04g03440, Vang06g00810, Vang01g11260, Vang0002ss01020, Vang0184s00380, Vang06g12310, Vang0605s00020,
Vang11g00300, Vang03g10380, Vang04g08410, Vang0057s00420, Vang03g08370, Vang11g10130, Vang0002ss00290, Vang0272s00140, Vang0870s00040, Vang0065s00250, Vang09g00740, Vang0217s00090, Vang04g01840, Vang01g10810, Vang09g03630, Vang0021ss02640, Vang01g09060, Vang10g07130, Vang01g12990, Vang04g05470, Vang09g00400, Vang02g11810, Vang0114s00020, Vang06g07520, Vang0038s00380,
Vang03g12050, Vang11g08400, Vang08g02720, Vang06g17870, Vang0623s00180, Vang0039ss01490, Vang01g05980, Vang0509s00040, Vang0084s00040, Vang0010ss00150, Vang07g05100, Vang0155s00190, Vang03g09400, Vang06g19800, Vang01g05260, Vang06g01100, Vang07g01180, Vang0069ss00920, Vang01g12510, Vang0005s01440, Vang06g01200, Vang02g02350, Vang0033ss00390, Vang08g05840, Vang0090s00450,
Vang0204s00130, Vang0203s00120, Vang10g03200, Vang05g02480, Vang07g02060, Vang0729s00020, Vang07g05780, Vang0052ss00300, Vang06g08390, Vang03g01410, Vang04g01200, Vang01g09870, Vang06g06250, Vang07g00490, Vang0628s00010, Vang02g01990, Vang07g00570, Vang0071ss01020, Vang0069ss00630, Vang03g05230, Vang05g02830, Vang11g01860, Vang11g12770, Vang06g05630, Vang0002ss00310,
Vang04g02860, Vang07g05460, Vang01g08210, Vang11g18160, Vang01g04720, Vang02g00550, Vang11g13920, Vang0021ss01480, Vang10g05080, Vang01g07460, Vang0156s00030, Vang06g06490, Vang03g04600, Vang0010ss00160

Regulon: Vang0002ss01900 targets
